Tetrahydrofolate interconversion in Streptomyces triticagri

Class: One-carbon metabolism. Proteins placed by automatic annotation (unreviewed entries).

Member: glycine hydroxymethyltransferase (EC 2.1.2.1). Genes: glyA (DY218_29755, A0A372LWM8), glyA (DY218_06635, A0A372MB33), glyA (DY218_02795, A0A372MBA8)
  (6R)-5,10-methylene-5,6,7,8-tetrahydrofolate + glycine + H2O = (6S)-5,6,7,8-tetrahydrofolate + L-serine [RHEA:15481]
Member: methylenetetrahydrofolate reductase (NADH) (EC 1.5.1.54); methylenetetrahydrofolate reductase [NAD(P)H] (EC 1.5.1.20). Genes: metF (DY218_26925, A0A372LYC6)
  (6S)-5-methyl-5,6,7,8-tetrahydrofolate + NAD(+) = (6R)-5,10-methylene-5,6,7,8-tetrahydrofolate + NADH + H(+) [RHEA:19821]
Member: methylenetetrahydrofolate dehydrogenase (NADP(+)) (EC 1.5.1.5); methenyltetrahydrofolate cyclohydrolase (EC 3.5.4.9). Genes: folD (DY218_27935, A0A372LXP1)
  (6R)-5,10-methylene-5,6,7,8-tetrahydrofolate + NADP(+) = (6R)-5,10-methenyltetrahydrofolate + NADPH [RHEA:22812]
  (6R)-5,10-methenyltetrahydrofolate + H2O = (6R)-10-formyltetrahydrofolate + H(+) [RHEA:23700]
